UDP-alpha-D-glucuronate biosynthesis in Pseudomonas abyssi

Class: Nucleotide-sugar biosynthesis. Proteins placed by automatic annotation (unreviewed entries).

Sub-pathway: UDP-alpha-D-glucuronate from UDP-alpha-D-glucose
Step 1 of 1: UDP-glucose 6-dehydrogenase (EC 1.1.1.22). Genes: CNQ84_16680 (A0A2A3MDU5), CNQ84_06885 (A0A2A3MJ74), ASB58_09440 (A0A395R590), ASB58_07585 (A0A395RAP9)
  UDP-alpha-D-glucose + 2 NAD(+) + H2O = UDP-alpha-D-glucuronate + 2 NADH + 3 H(+) [RHEA:23596]
